Thiamine diphosphate biosynthesis in Brucella microti CCM 4915

Class: Cofactor biosynthesis. Proteins placed by automatic annotation (unreviewed entries).

Sub-pathway: thiamine phosphate from 4-amino-2-methyl-5-diphosphomethylpyrimidine and 4-methyl-5-(2-phosphoethyl)-thiazole
Step 1 of 1: thiamine phosphate synthase (EC 2.5.1.3). Genes: thiE (BMI_I217, C7LFR7)
  2-[(2R,5Z)-2-carboxy-4-methylthiazol-5(2H)-ylidene]ethyl phosphate + 4-amino-2-methyl-5-(diphosphooxymethyl)pyrimidine + 2 H(+) = thiamine phosphate + CO2 + diphosphate [RHEA:47844]
  2-(2-carboxy-4-methylthiazol-5-yl)ethyl phosphate + 4-amino-2-methyl-5-(diphosphooxymethyl)pyrimidine + 2 H(+) = thiamine phosphate + CO2 + diphosphate [RHEA:47848]
  4-methyl-5-(2-phosphooxyethyl)-thiazole + 4-amino-2-methyl-5-(diphosphooxymethyl)pyrimidine + H(+) = thiamine phosphate + diphosphate [RHEA:22328]

Not placed at a step:
Member: D-amino-acid oxidase (EC 1.4.3.3). Genes: thiO (BMI_I220, C7LFS0)
  a D-alpha-amino acid + O2 + H2O = a 2-oxocarboxylate + H2O2 + NH4(+) [RHEA:21816]
Member: thiazole synthase (EC 2.8.1.10). Genes: thiG (BMI_I218, C7LFR8)
  [ThiS sulfur-carrier protein]-C-terminal-Gly-aminoethanethioate + 2-iminoacetate + 1-deoxy-D-xylulose 5-phosphate = [ThiS sulfur-carrier protein]-C-terminal Gly-Gly + 2-[(2R,5Z)-2-carboxy-4-methylthiazol-5(2H)-ylidene]ethyl phosphate + 2 H2O + H(+) [RHEA:26297]
Member: aminopyrimidine aminohydrolase (EC 3.5.99.2). Genes: BMI_I215 (C7LFR5)
  4-amino-5-aminomethyl-2-methylpyrimidine + H2O = 4-amino-5-hydroxymethyl-2-methylpyrimidine + NH4(+) [RHEA:31799]
  thiamine + H2O = 5-(2-hydroxyethyl)-4-methylthiazole + 4-amino-5-hydroxymethyl-2-methylpyrimidine + H(+) [RHEA:17509]
Other members. Genes: thiD (BMI_I221, C7LFS1)
